MapMan bin: Coenzyme metabolism > iron-sulfur cluster assembly machinery > cytosolic CIA system > assembly phase > scaffold protein (NBP35)
Species: Lolium perenne
Database: MapMan bin assignment (PLAZA 5.0)
Identifier: 7.11.3.1.2
Parent bin: Coenzyme metabolism > iron-sulfur cluster assembly machinery > cytosolic CIA system > assembly phase

Genes assigned to this bin (2):
- V3.Lp_chr2_0G17202
- V3.Lp_chr6_0G11068
